Organism: Cardamine hirsuta
Source: MapMan bin assignment (PLAZA 5.0)

Catalytic component CDKC-1/CTK1 (2):
CARHR293810 CARHR203030

T-class cyclin regulatory component (2):
CARHR177350, CARHR226390

MapMan bin: RNA biosynthesis > RNA polymerase II-dependent transcription > RNA polymerase-II phosphorylation/dephosphorylation > CTDK-I protein kinase complex
Identifier: 15.3.2.1
Parent bin: RNA biosynthesis > RNA polymerase II-dependent transcription > RNA polymerase-II phosphorylation/dephosphorylation
Child terms with annotated genes: RNA biosynthesis > RNA polymerase II-dependent transcription > RNA polymerase-II phosphorylation/dephosphorylation > CTDK-I protein kinase complex > catalytic component CDKC-1/CTK1 (2); RNA biosynthesis > RNA polymerase II-dependent transcription > RNA polymerase-II phosphorylation/dephosphorylation > CTDK-I protein kinase complex > T-class cyclin regulatory component (2)
